Organism: Beta vulgaris
Source: PlantRegMap
Method: promoter scan with the factor's binding motif, no further support

Genes with the motif in their promoter (605):
Bv1_008720_jnpu, Bv9_208850_yrcj, Bv_031331z3788, Bv2_044620_easn, Bv1_015910_ccyz, Bv_007240_jxcn, Bv3_070001z905, Bv9_215490_dcet, Bv4_091711z1149, Bv3_060780_dpcs, Bv4_080430_kpwm, Bv_040971z7663, Bv3_070660_nnxz, Bv4_076940_hnxk, Bv9_208441z3163, Bv3_064010_tydq, Bv4_081400_yxkj, Bv_040801z7597, Bv8_196650_nnqp, Bv1_000860_kkwz, Bv7_159550_zkrf, Bv6_141930_jcst, Bv1_014510_wjkq, Bv2_041581z574, Bv3_065970_kmkf,
Bv_017330_fheq, Bv9_224900_odwm, Bv1_012240_pixh, Bv_025730_dkzk, Bv_018631z981, Bv6_139070_etou, Bv6_146530_fepq, Bv5_122750_rzoq, Bv3_070330_maiw, Bv2_034010_izgx, Bv3_051990_shdi, Bv9_206440_zcii, Bv6_142490_tpyt, Bv_019541z1204, Bv9_217750_kkyj, Bv3_052470_rpax, Bv_005921z183, Bv5_102320_zszn, Bv7_163220_mwtj, Bv_042171z8478, Bv7_167181z2541, Bv2_033360_manu, Bv4_081540_echd, Bv9_223380_szhs, Bv8_183740_nuyw,
Bv7_162230_sqdq, Bv_024090_fehs, Bv3_061800_omip, Bv_031231z3755, Bv_001330_toxj, Bv9_203890_ffyh, Bv7_177370_dhkf, Bv_035311z5081, Bv6_131361z1806, Bv2_043890_uhif, Bv9_224460_ctss, Bv2_036710_cfsh, Bv6_155591z2215, Bv3_052140_kzes, Bv6_138530_ywks, Bv_042441z8684, Bv9_207310_dnmp, Bv7_161110_czic, Bv8_190800_ywdg, Bv8_185110_tyjs, Bv_006190_fiek, Bv_005400_spzc, Bv_039191z6762, Bv_009910_jcmg, Bv9_202450_cuiz,
Bv8_192170_zkcq, Bv6_137560_wzik, Bv1_012450_wyhf, Bv9_225670_idgq, Bv5_111261z1521, Bv5_114200_xhxr, Bv1_007790_iasp, Bv5_098860_eofs, Bv2_031680_aeux, Bv2_033760_ckjx, Bv2_032720_qdmu, Bv5_116080_prza, Bv4_087551z1118, Bv3_056780_teus, Bv1_014031z194, Bv9_216790_nkua, Bv6_150530_jqqr, Bv9_225521z3367, Bv8_196450_udgo, Bv1_013810_ireg, Bv2_045970_njch, Bv9_215770_afog, Bv_019740_huxo, Bv_027070_ecqi, Bv8_187031z2758,
Bv3_062950_ydeo, Bv3_069260_fpic, Bv_006050_rtxy, Bv_040591z7490, Bv8_182730_xryi, Bv3_051470_crff, Bv2_044330_daxw, Bv4_084640_hwfw, Bv5_107760_prhx, Bv4_092330_rcik, Bv4_083720_tjmj, Bv_004320_zkch, Bv1_023190_uuar, Bv6_129220_mpgf, Bv7_157400_wayh, Bv8_196490_zdye, Bv2_028081z337, Bv2_044430_pdkf, Bv7_174230_ztfm, Bv7_160300_rtja, Bv3_070740_hcts, Bv2_028120_uqhe, Bv8_194310_hjap, Bv6_145530_wfgz, Bv2_030740_aoqi,
Bv9_210311z3229, Bv5_115560_zucp, Bv8_188450_dxrm, Bv2_046940_htux, Bv4_090040_zmqy, Bv_040781z7586, Bv3_048080_hfrw, Bv5_104580_yzpy, Bv6_144750_tkax, Bv_017311z753, Bv5_107461z1393, Bv_031491z3818, Bv4_093250_hxwn, Bv9_223470_nwkp, Bv9_210810_mcrk, Bv5_116370_tnqr, Bv4_088040_coxp, Bv3_057230_ewfj, Bv1_017070_wgct, Bv2_033700_csii, Bv_040721z7542, Bv4_096611z1280, Bv4_077890_dcjk, Bv_010200_dcry, Bv2_032610_fkwe,
Bv1_017150_ofkj, Bv2_047930_cpjt, Bv5_121180_yxdi, Bv3_070400_sdiy, Bv_006850_gcqz, Bv5_113890_romz, Bv3_066500_dtjp, Bv2_044220_nzon, Bv4_077360_rcip, Bv8_197120_adyu, Bv8_194270_pgiq, Bv6_151050_wxar, Bv1_010650_gfpg, Bv7_164000_fgsn, Bv3_070280_hkfi, Bv2_046910_qxpd, Bv3_061860_uwfi, Bv4_092530_dpqf, Bv3_054610_mznp, Bv9_204280_xomu, Bv8_188610_mfze, Bv4_078400_ycsz, Bv6_154650_swfr, Bv3_062680_mdnn, Bv8_182210_zdgz,
Bv8_200800_azaz, Bv5_109520_nnpt, Bv8_200750_cpfn, Bv9_225160_uuxs, Bv1_013401z164, Bv8_181450_xwjz, Bv1_002340_fhcr, Bv4_079460_ehpi, Bv6_153610_opgo, Bv5_104131z1347, Bv7_168030_qdwj, Bv5_105410_jycd, Bv_015660_jpmx, Bv_033740_ygxw, Bv2_029590_xzkt, Bv4_096200_sfyz, Bv_028151z2926, Bv9_206751z3074, Bv9_213410_uqry, Bv6_147880_unrm, Bv3_065090_acqj, Bv6_145811z2112, Bv_038500_yjey, Bv6_144690_xqxc, Bv9_207611z3120,
Bv6_134670_tkgt, Bv4_088310_wsns, Bv_042441z8688, Bv_039581z6929, Bv9_202370_fcup, Bv7_158320_xxjn, Bv7_178670_kkcs, Bv6_151330_ydsf, Bv8_187020_pjsw, Bv4_086450_jmts, Bv_025240_tcqa, Bv5_111620_kdhj, Bv9_214740_iqkk, Bv6_143070_owjo, Bv_023920_ipzd, Bv8_197350_tqrq, Bv6_143410_aaot, Bv_023221z1887, Bv1_021120_tzzn, Bv_030491z3544, Bv4_082240_kjnj, Bv7_169290_jndd, Bv7_158830_adwa, Bv_015221z510, Bv9_206450_fzqu,
Bv5_113150_sqyy, Bv4_095490_cnxw, Bv4_092260_ddzu, Bv3_050480_ygtx, Bv_033001z4296, Bv9_218211z3320, Bv_010630_tqit, Bv_038051z6246, Bv3_054820_ndme, Bv_038030_wojc, Bv_043041z9217, Bv_020340_afno, Bv1_005580_xkqq, Bv_019241z1114, Bv9_222670_gytt, Bv7_158770_qjpf, Bv_038421z6435, Bv6_144801z2072, Bv5_104621z1353, Bv6_139000_urir, Bv9_217770_ycuy, Bv7_161080_wxsr, Bv2_037160_cgss, Bv9_205110_cyxs, Bv8_189360_jeca,
Bv8_188041z2817, Bv2_032600_godp, Bv1_016570_yfoo, Bv_034321z4752, Bv7_170710_qnds, Bv9_208610_qxzi, Bv5_106550_jifh, Bv8_187280_grmu, Bv6_145960_mtim, Bv7_176630_rttn, Bv8_186370_wtqt, Bv7_171000_moru, Bv7_175900_tgyy, Bv_011970_iqty, Bv1_010520_zzpc, Bv3_054790_hmso, Bv7_160430_tnso, Bv3_058010_gshr, Bv4_096360_rzhf, Bv5_107550_mfas, Bv2_045000_tczr, Bv_014350_iiui, Bv_004551z151, Bv2_025810_umoz, Bv7_165971z2494,
Bv_030721z3602, Bv3_070021z906, Bv_008250_sqhn, Bv_014730_ecgt, Bv2_034930_mnuh, Bv9_218080_aayd, Bv8_191680_fngc, Bv8_183390_mask, Bv1_015300_uxgy, Bv6_148540_kkkj, Bv9_215860_ztiz, Bv6_155150_kmed, Bv3_067260_zyey, Bv2_042370_frtc, Bv1_017100_ksmd, Bv_020141z1314, Bv6_130160_gdqw, Bv6_139440_ueqi, Bv2_030810_dtdf, Bv7_162140_kany, Bv2_029430_xhxq, Bv6_155160_xsri, Bv8_183560_pofo, Bv_031491z3816, Bv9_211761z3262,
Bv5_103050_xqmo, Bv5_103400_iegw, Bv8_194860_pdwx, Bv_025930_jdrk, Bv_014050_gxgw, Bv6_146210_sxcq, Bv3_054940_jtwf, Bv_021461z1521, Bv4_084421z1026, Bv3_061920_ajwk, Bv6_135970_jcyj, Bv5_119230_ctym, Bv8_182970_ztkc, Bv5_110231z1480, Bv3_061790_myrw, Bv6_135610_jmdz, Bv8_197520_dxie, Bv8_190780_dqjy, Bv8_183370_osmt, Bv4_078280_ymnd, Bv_015670_puti, Bv1_016880_umiz, Bv_009531z293, Bv9_216630_mxoa, Bv3_048920_aijh,
Bv1_010280_jguh, Bv2_025940_hmzu, Bv9_216760_nmkn, Bv8_185120_ngyr, Bv8_187180_forn, Bv7_167980_zpoa, Bv4_071350_nciw, Bv_006130_usye, Bv7_170461z2590, Bv4_076820_hsyi, Bv5_111260_qgdi, Bv1_006290_wfni, Bv_002570_dmif, Bv4_075070_ktki, Bv5_110810_tukg, Bv5_102420_sxsu, Bv6_129570_pira, Bv9_224490_eaag, Bv8_182050_xadp, Bv9_221420_ohea, Bv8_187231z2763, Bv7_163780_dism, Bv_023541z1976, Bv_039931z7115, Bv5_109840_tuqj,
Bv4_077970_qxuj, Bv9_210200_ocpm, Bv_042411z8642, Bv3_060550_yrnn, Bv_012560_zsxp, Bv8_201931z3001, Bv_017961z865, Bv5_111421z1527, Bv1_013541z168, Bv4_091170_uzgj, Bv5_119380_ffqy, Bv3_063590_iwys, Bv7_170580_aiyc, Bv6_154850_wwjz, Bv_037671z6057, Bv_036051z5369, Bv1_001080_nsyq, Bv7_161740_moqd, Bv5_108260_qnfz, Bv5_099230_hsxq, Bv_040581z7473, Bv7_161031z2304, Bv8_182290_auwm, Bv7_173200_zcez, Bv_011450_unyu,
Bv4_088420_ixmo, Bv7_164710_knuo, Bv4_075470_hqjo, Bv9_205710_mgjh, Bv6_136090_midr, Bv3_054960_xzoq, Bv_034630_pipy, Bv1_012570_onxp, Bv_001770_edcp, Bv_006510_qcir, Bv9_205021z3043, Bv8_201050_qjra, Bv7_169450_aqdi, Bv2_031340_kzux, Bv8_188001z2812, Bv3_049450_nsog, Bv3_067790_thek, Bv3_060820_aqcz, Bv9_214750_icra, Bv2_034760_pyct, Bv3_060730_xzyi, Bv6_130170_xheg, Bv5_100970_pwpp, Bv5_105611z1361, Bv6_129290_kgao,
Bv2_044360_iooe, Bv_032181z4001, Bv4_088320_fwja, Bv6_148950_icnt, Bv4_094230_iqxs, Bv7_175660_rzzu, Bv4_091160_zfua, Bv_042511z8748, Bv4_081480_fmng, Bv4_094460_sqga, Bv9_212401z3277, Bv2_040530_tyiu, Bv8_202160_mcum, Bv2_025090_ccsr, Bv3_054170_tokm, Bv3_057450_tpmt, Bv4_085601z1060, Bv4_088340_qgmd, Bv_025881z2417, Bv4_080830_dxuk, Bv7_176731z2607, Bv9_224611z3342, Bv6_134220_tckj, Bv6_127630_kpji, Bv_010260_ejjk,
Bv5_114400_xxce, Bv7_166780_gthr, Bv4_076140_yafk, Bv5_117790_mxei, Bv4_095660_tuto, Bv2_044401z598, Bv3_060400_pdwp, Bv7_178270_zute, Bv1_016610_cjoi, Bv3_067080_znum, Bv6_133340_zkhw, Bv4_071050_cxsa, Bv3_056071z707, Bv5_106580_nnkf, Bv_021591z1552, Bv8_186990_unrr, Bv7_162650_koih, Bv8_194490_ktww, Bv_020421z1350, Bv7_170740_uawh, Bv8_186780_wqey, Bv1_023300_koth, Bv5_123971z1686, Bv4_090341z1138, Bv4_086871z1091,
Bv8_199780_yqtz, Bv9_209420_pdwz, Bv2_042401z584, Bv9_224190_zoqp, Bv5_109890_hnzo, Bv7_160521z2299, Bv9_214850_kquh, Bv_004301z140, Bv1_017200_kzey, Bv5_119590_ommg, Bv1_010651z60, Bv7_176870_ania, Bv5_105050_uktw, Bv5_113840_dnep, Bv_003310_ipmt, Bv4_083140_fxyo, Bv5_104911z1357, Bv7_157110_wuks, Bv_016961z689, Bv3_070490_tdcc, Bv8_189760_cuee, Bv6_153670_nwzh, Bv3_057220_eraa, Bv4_097410_rwod, Bv8_188201z2825,
Bv2_047920_tuhh, Bv9_211880_gxgz, Bv_004940_jsny, Bv1_002350_xqrc, Bv_041291z7857, Bv6_144960_eptf, Bv_002850_jxgu, Bv2_033810_ktuh, Bv8_180990_qomj, Bv3_051460_jamo, Bv_003740_fcpn, Bv3_058470_udfs, Bv4_075190_nmxc, Bv5_105020_gnzi, Bv4_093470_hsdi, Bv1_002990_crmm, Bv8_193140_mtak, Bv8_196180_ganc, Bv5_118010_hpma, Bv5_103720_cosj, Bv6_147361z2153, Bv_002240_fjuw, Bv4_094900_wsip, Bv_012490_hrfm, Bv_032161z3990,
Bv9_225211z3354, Bv8_186860_zhuu, Bv6_131620_ccig, Bv_001200_okuo, Bv4_085651z1066, Bv4_091200_wfaa, Bv2_026010_gmmc, Bv4_091940_mukq, Bv8_189710_kyop, Bv7_162590_fjgh, Bv7_170230_qiaw, Bv9_214370_scjj, Bv7_164410_pxwo, Bv_035281z5064, Bv4_088330_aknt, Bv7_161710_aszc, Bv8_187640_omsy, Bv8_180920_chnh, Bv_033491z4469, Bv3_070070_tiec, Bv5_112590_xqdr, Bv6_140030_qtww, Bv_002980_iewd, Bv_039831z7073, Bv6_127850_pmaw,
Bv7_171640_akwm, Bv3_050760_tdws, Bv7_172350_uupo, Bv_018970_kktt, Bv8_184061z2716, Bv_042691z8897, Bv8_186160_iqhz, Bv4_075590_aumr, Bv5_098780_ynum, Bv3_050180_qhag, Bv3_069091z875, Bv7_164021z2401, Bv4_076580_uwtq, Bv2_035521z388, Bv_021471z1522, Bv_022750_rmar, Bv5_110911z1499, Bv6_136380_wxeh, Bv5_105961z1367, Bv9_223950_yrns, Bv3_065870_ztxo, Bv1_015830_wuyn, Bv_023161z1872, Bv7_164860_yijd, Bv2_043010_xefo,
Bv4_078590_jdgt, Bv4_097250_ugkr, Bv8_198510_ekky, Bv4_075580_fusw, Bv9_203730_nfxy, Bv6_135630_yapw, Bv5_117390_ogku, Bv4_083750_cwjo, Bv8_189280_hwxk, Bv2_045220_iddq, Bv8_192690_amnn, Bv5_126211z1762, Bv4_072240_jqha, Bv5_121290_gynd, Bv5_114440_gfep, Bv2_039310_wyfu, Bv3_059020_fpqp, Bv_009451z292, Bv2_026190_fqzn, Bv7_164691z2432, Bv_021730_ztag, Bv4_078430_iwsj, Bv3_067190_wskz, Bv6_143130_jrau, Bv7_167370_hxew,
Bv1_011320_dejg, Bv2_041440_ihyp, Bv_034281z4742, Bv7_167810_yayu, Bv6_155550_mpzn, Bv4_090110_msqw, Bv_001320_mryz, Bv_012480_pxer, Bv1_020540_ffkj, Bv_028211z2946, Bv_010190_geqh, Bv2_042560_jxah, Bv1_023350_jjtp, Bv3_059330_zswh, Bv6_140291z1899, Bv9_211130_rwtf, Bv_019461z1173, Bv5_119910_cjhh, Bv6_145890_wiyw, Bv_003180_cgpj, Bv6_128010_ggos, Bv1_014330_ttrp, Bv_001820_swtc, Bv7_164800_knwg, Bv7_177800_jyeq,
Bv_001390_uopx, Bv1_018430_kout, Bv6_127810_fxth, Bv7_163691z2379, Bv_010800_kmqi

Regulon: Bv3_060840_gszt targets
